Gut microbiome atlas model msp_0548: Exchange and demand reactions
Organism: unclassified Lachnospiraceae (metagenomic species pangenome msp_0548)
144 reactions.

Boundary reactions, boundary, both ways: Cl-; Cu2+; Mg; Ca2+; H2O; H2; Fe2+; fe3; L-Alanine; L-Arginine; L-Asparagine; L-Aspartate; L-Cysteine; L-Glutamate; L-Glutamine; L-Histidine; L-Isoleucine; L-Leucine; L-Lysine; L-Methionine; L-Phenylalanine; L-Threonine; L-Tryptophan; L-Tyrosine; L-Valine; Glycine; L-Proline; Mn2+; Co2+; Folate; H+; Zn2+; L-Serine.

Boundary reactions, boundary, enters the system: Sulfate; Phosphate; D-Glucose; Adenosine; AMP; Deoxyadenosine; Deoxycytidine; D-Ribose; Heme; HYXN; Inosine; LACT; L-Arabinose; Maltose; Niacin; Pyridoxal; Riboflavin; Sucrose; Thymidine; Uracil; Uridine; PAN; D-Fructose; D-Mannose; L-Rhamnose; beta D-Galactose; Starch; Melibiose; Sulfite.

Boundary reactions, boundary, closed by default: NH3; Nitrite; O2; Allantoin; Amylotriose; BIOT; Cytidine; Cytosine; D-Alanine; Deoxyguanosine; Deoxyinosine; Deoxyuridine; D-Serine; GLUM; Glycerol; GSH; Guanine; Homocysteine; L-Inositol; Ornithine; PPi; XAN; 5'-Deoxyadenosine; Calomide; Carnosine; Cbl; Citrate; Cys-Gly; Glycolaldehyde; Maltohexaose; Methanol; N-Acetyl-D-glucosamine; PM; Putrescine; Sorbitol; Spermidine; Taurine; Thiamin; TRHL; Adenine; Nicotinamide; 4-Hydroxybenzoate; D-Glutamate; N-Acetyl-D-mannosamine; Siroheme; Selenate; Menaquinone 7; 2-Demethylmenaquinone 8; Menaquinone 8; Ubiquinone-8; Neu5Ac; Nicotinamide ribonucleotide; 1,2-Diacyl-sn-glycerol dioctadecanoyl; D-Mannitol; L-Fucose; Arabinan; Linolenate; Amylose; Linoleate; Melitose; H2O2; NO; N2.

Boundary reactions, boundary, leaves the system: Biomass; Butyrate; D-Lactate; Ethanol; Formate; Propionate; CO2; Acetate; Succinate; (S,S)-2,3-Butanediol; BDOH; H2S; Acetaldehyde; Choline; Acetoacetate; Formaldehyde; Fumarate; indol; Isovaleric acid.